Organism: Hymenobacter daecheongensis DSM 21074. Proteins placed by automatic annotation (unreviewed entries).

Sub-pathway: D-alanine from L-alanine
Step 1 of 1: alanine racemase (EC 5.1.1.1). Genes: SAMN02745146_0515 (A0A1M6A615)
  L-alanine = D-alanine [RHEA:20249]

Pathway: D-alanine biosynthesis (amino-acid biosynthesis) in Hymenobacter daecheongensis DSM 21074.
